Agmatine biosynthesis in Pseudomonas saponiphila

Class: Amine and polyamine biosynthesis. Proteins placed by automatic annotation (unreviewed entries).

Sub-pathway: agmatine from L-arginine
Step 1 of 1: arginine decarboxylase (EC 4.1.1.19). Genes: speA (SAMN05216178_5422, A0A1H4WHH2)
  L-arginine + H(+) = agmatine + CO2 [RHEA:17641]
